One subsystem of AGORA2 Capnocytophaga granulosa ATCC 51502, a genome-scale metabolic model of Capnocytophaga granulosa ATCC 51502, version 2.01: 108 reactions and 97 genes.

- ATP + H2O → ADP + H+ + phosphate in the cytosol. Demand for ATP, Cytosolic, no gene assigned.
- → DNA replication in the cytosol. DNA replication, encoded by unknown gene and g.32240.CDS.242 and g.32240.CDS.559 and g.32240.CDS.985 and g.32240.CDS.1995 and g.32240.CDS.701 and g.32240.CDS.231 and unknown gene and g.32240.CDS.23 and g.32240.CDS.562 and unknown genes and g.32240.CDS.1886 and g.32240.CDS.430 and unknown genes and (g.32240.CDS.266 or g.32240.CDS.896 or g.32240.CDS.2378 or g.32240.CDS.2393) and g.32240.CDS.1411 and g.32240.CDS.675 and g.32240.CDS.1879 and g.32240.CDS.1186 and g.32240.CDS.217.
- → Protein biosynthesis in the cytosol. Protein biosynthesis, encoded by g.32240.CDS.2088 and g.32240.CDS.2376 and g.32240.CDS.2401 and g.32240.CDS.2223 and g.32240.CDS.2366 and g.32240.CDS.1854 and g.32240.CDS.297 and g.32240.CDS.560 and g.32240.CDS.2157 and unknown gene and g.32240.CDS.2176 and g.32240.CDS.1999 and g.32240.CDS.2071 and g.32240.CDS.2397 and g.32240.CDS.2343 and g.32240.CDS.2137 and g.32240.CDS.1567 and g.32240.CDS.221 and g.32240.CDS.2285 and g.32240.CDS.2147 and g.32240.CDS.2009 and g.32240.CDS.2319 and g.32240.CDS.2119 and g.32240.CDS.2306 and g.32240.CDS.2250 and g.32240.CDS.433 and g.32240.CDS.2382 and g.32240.CDS.735 and g.32240.CDS.2498 and g.32240.CDS.431 and g.32240.CDS.397 and unknown gene and g.32240.CDS.2204 and g.32240.CDS.2201 and g.32240.CDS.880 and g.32240.CDS.492 and unknown gene and g.32240.CDS.2175 and g.32240.CDS.1074 and g.32240.CDS.2334 and g.32240.CDS.208 and g.32240.CDS.2276 and g.32240.CDS.1767 and g.32240.CDS.494 and g.32240.CDS.855 and g.32240.CDS.1143 and g.32240.CDS.342 and g.32240.CDS.660 and g.32240.CDS.2200 and g.32240.CDS.2231 and g.32240.CDS.1764 and g.32240.CDS.1528 and g.32240.CDS.2418 and g.32240.CDS.2420 and unknown gene and g.32240.CDS.2245 and g.32240.CDS.1741 and g.32240.CDS.1446 and g.32240.CDS.813 and g.32240.CDS.2324 and unknown gene and g.32240.CDS.2501 and g.32240.CDS.2110 and g.32240.CDS.4 and g.32240.CDS.523 and g.32240.CDS.2138 and g.32240.CDS.2351 and unknown gene and g.32240.CDS.116 and unknown gene and g.32240.CDS.2179 and g.32240.CDS.2053 and g.32240.CDS.717 and g.32240.CDS.2060 and unknown gene and g.32240.CDS.1612 and g.32240.CDS.2288.
- → RNA transcription in the cytosol. RNA transcription, encoded by unknown genes and g.32240.CDS.2455 and g.32240.CDS.2032 and g.32240.CDS.2280 and g.32240.CDS.710 and g.32240.CDS.1908 and g.32240.CDS.1017 and unknown gene and g.32240.CDS.405 and unknown gene and g.32240.CDS.235 and g.32240.CDS.436.
Boundary reactions, cytosol, leaves the system: 5-deoxyribose; 5-Methylthio-D-ribose; S-Adenosyl-4-methylthio-2-oxobutanoate; Sodium; Biotin; 5-Deoxyadenosine; L-homocysteine; KDO(2)-lipid IV(A) with laurate.
Boundary reactions, cytosol, both ways: 4,5-dihydroxy-2,3-pentanedione; Produced biomass; Sulfur.
Boundary reactions, extracellular space, both ways: meso-2,6-Diaminoheptanedioate; 2-Demethylmenaquinone 8; 4-Aminobenzoate; 7-Aminoclonazepam; Acetate; Adenosine; L-alanine; 7-Amino Nitrozepam; L-arginine; Brivudine; (E)-5-(2-Bromovinyl)Uracil; calcium(2+); Cadmium; L-cysteinylglycine; Chloramphenicol; Chloride; Carbon dioxide; Co2+; Cu2+; Cytidine; Clonazepam; 2-deoxyadenosine; Deoxycytidine; Gemcitabine; 2,2-Difluorodeoxyuridine; Deoxyguanosine; Deoxyinosine; Deoxyuridine; Fe2+; Fe3+; D-Fructose; Fumarate; D-Galactose; glycolaldehyde; D-glucose; L-glutamate; glycine betaine; proton; Water; Hg2+; L-histidine; Isochorismate; L-isoleucine; Inosine; Isocaproate; Isovalerate, 3-Methylbutanoate; potassium; D-lactate; L-lactate; Lactulose; L-leucine; L-methionine; magnesium; Mn2+; Menaquinone 8; Nitrogen; Nitrous oxide; Sodium; Nitrosochloramphenicol; Ammonium; NMN; Nitric oxide; Nitrite; Nitrazepam, Benzalin, Neozepam; O2; Ornithine; Lead; L-phenylalanine; Protoheme; hydrogenphosphate; Pimelate; (R)-Pantothenate; Diphosphate; L-proline; Pyridoxamine; Pyridoxal; Pyridoxine; Ubiquinone-8; R406; R788 (Fostamatinib); Siroheme; sulfate; Spermidine; Sorivudine; Succinate; Sucrose; Thiamin; Thymidine; L-tryptophan; uracil; Uridine; L-valine; Zinc.

Genes: g.32240.CDS.242, g.32240.CDS.559, g.32240.CDS.985, g.32240.CDS.1995, g.32240.CDS.701, g.32240.CDS.231, g.32240.CDS.23, g.32240.CDS.562, g.32240.CDS.1886, g.32240.CDS.430, g.32240.CDS.266, g.32240.CDS.896, g.32240.CDS.2378, g.32240.CDS.2393, g.32240.CDS.1411, g.32240.CDS.675, g.32240.CDS.1879, g.32240.CDS.1186, g.32240.CDS.217, g.32240.CDS.2088, g.32240.CDS.2376, g.32240.CDS.2401, g.32240.CDS.2223, g.32240.CDS.2366, g.32240.CDS.1854, g.32240.CDS.297, g.32240.CDS.560, g.32240.CDS.2157, g.32240.CDS.2176, g.32240.CDS.1999, g.32240.CDS.2071, g.32240.CDS.2397, g.32240.CDS.2343, g.32240.CDS.2137, g.32240.CDS.1567, g.32240.CDS.221, g.32240.CDS.2285, g.32240.CDS.2147, g.32240.CDS.2009, g.32240.CDS.2319, g.32240.CDS.2119, g.32240.CDS.2306, g.32240.CDS.2250, g.32240.CDS.433, g.32240.CDS.2382, g.32240.CDS.735, g.32240.CDS.2498, g.32240.CDS.431, g.32240.CDS.397, g.32240.CDS.2204, g.32240.CDS.2201, g.32240.CDS.880, g.32240.CDS.492, g.32240.CDS.2175, g.32240.CDS.1074, g.32240.CDS.2334, g.32240.CDS.208, g.32240.CDS.2276, g.32240.CDS.1767, g.32240.CDS.494, g.32240.CDS.855, g.32240.CDS.1143, g.32240.CDS.342, g.32240.CDS.660, g.32240.CDS.2200, g.32240.CDS.2231, g.32240.CDS.1764, g.32240.CDS.1528, g.32240.CDS.2418, g.32240.CDS.2420, g.32240.CDS.2245, g.32240.CDS.1741, g.32240.CDS.1446, g.32240.CDS.813, g.32240.CDS.2324, g.32240.CDS.2501, g.32240.CDS.2110, g.32240.CDS.4, g.32240.CDS.523, g.32240.CDS.2138, g.32240.CDS.2351, g.32240.CDS.116, g.32240.CDS.2179, g.32240.CDS.2053, g.32240.CDS.717, g.32240.CDS.2060, g.32240.CDS.1612, g.32240.CDS.2288, g.32240.CDS.2455, g.32240.CDS.2032, g.32240.CDS.2280, g.32240.CDS.710, g.32240.CDS.1908, g.32240.CDS.1017, g.32240.CDS.405, g.32240.CDS.235, g.32240.CDS.436

Subsystem: Exchange/demand reaction